Teichoic acid biosynthesis - Isosphaera pallida
KEGG pathway ipa00552
Organism: Isosphaera pallida (Prokaryotes > Bacteria > Planctomycetota > Isosphaera)
Projected from a reference pathway through KEGG orthologs, so not all of it need apply to this organism.
Class: Metabolism > Glycan biosynthesis and metabolism

Teichoic acids (TAs) are a class of cell surface glycopolymers found in the cell wall of Gram-positive bacteria. They are anionic polymers consisting of glycerol phosphate (GroP) or ribitol phosphate (RboP) repeat units linked by phosphodiester bonds. There are two types of teichoic acids: wall teichoic acid (WTA), which is attached to peptidoglycan by a disaccharide linkage unit, and lipoteichoic acid (LTA), which is attached to the plasma membrane by the Glc-DAG anchor. The repat units of both WTA and LTA may further be modified by glycosyl residues and/or D-alanine esters, generating structural variations.

## Reactions
di-trans,poly-cis-Undecaprenyl diphosphate => di-trans,poly-cis-Undecaprenyl phosphate. di-trans,poly-cis-Undecaprenyl diphosphate + H2O <=> di-trans,poly-cis-Undecaprenyl phosphate + Orthophosphate (R05627, EC 3.6.1.27). Catalysed by undecaprenyl-diphosphatase: Isop_0950.
UDP-N-acetyl-D-glucosamine + di-trans,poly-cis-Undecaprenyl phosphate => N-Acetyl-alpha-D-glucosaminyl-diphospho-ditrans,octacis-undecaprenol. UDP-N-acetyl-D-glucosamine + di-trans,poly-cis-Undecaprenyl phosphate <=> N-Acetyl-alpha-D-glucosaminyl-diphospho-ditrans,octacis-undecaprenol + UMP (R12859, EC 2.7.8.33). Catalysed by UDP-GlcNAc:undecaprenyl-phosphate/decaprenyl-phosphate GlcNAc-1-phosphate transferase: Isop_3093, Isop_3038.
